Regulon: orange1.1g022880m.g targets
Species: Citrus sinensis
Database: PlantRegMap
Method: promoter scan with the factor's binding motif, no further support

Genes with the motif in their promoter (963):
orange1.1g000138m.g, orange1.1g000237m.g, orange1.1g000310m.g, orange1.1g000351m.g, orange1.1g000464m.g, orange1.1g000772m.g, orange1.1g000833m.g, orange1.1g000870m.g, orange1.1g000966m.g, orange1.1g001252m.g, orange1.1g001348m.g, orange1.1g001397m.g, orange1.1g001425m.g, orange1.1g001570m.g, orange1.1g001612m.g, orange1.1g001620m.g, orange1.1g001663m.g, orange1.1g001896m.g, orange1.1g001921m.g, orange1.1g001922m.g, orange1.1g001999m.g, orange1.1g002018m.g, orange1.1g002100m.g, orange1.1g002144m.g, orange1.1g002232m.g,
orange1.1g002238m.g, orange1.1g002249m.g, orange1.1g002380m.g, orange1.1g002414m.g, orange1.1g002446m.g, orange1.1g002460m.g, orange1.1g002483m.g, orange1.1g002488m.g, orange1.1g002609m.g, orange1.1g002663m.g, orange1.1g002716m.g, orange1.1g002771m.g, orange1.1g002863m.g, orange1.1g002871m.g, orange1.1g002931m.g, orange1.1g002950m.g, orange1.1g003042m.g, orange1.1g003045m.g, orange1.1g003081m.g, orange1.1g003114m.g, orange1.1g003206m.g, orange1.1g003241m.g, orange1.1g003417m.g, orange1.1g003442m.g, orange1.1g003544m.g,
orange1.1g003568m.g, orange1.1g003580m.g, orange1.1g003600m.g, orange1.1g003620m.g, orange1.1g003710m.g, orange1.1g003794m.g, orange1.1g003809m.g, orange1.1g003821m.g, orange1.1g003882m.g, orange1.1g003930m.g, orange1.1g003934m.g, orange1.1g003955m.g, orange1.1g003968m.g, orange1.1g003974m.g, orange1.1g004045m.g, orange1.1g004089m.g, orange1.1g004155m.g, orange1.1g004188m.g, orange1.1g004232m.g, orange1.1g004310m.g, orange1.1g004573m.g, orange1.1g004663m.g, orange1.1g004723m.g, orange1.1g004728m.g, orange1.1g004760m.g,
orange1.1g004762m.g, orange1.1g004993m.g, orange1.1g005075m.g, orange1.1g005235m.g, orange1.1g005250m.g, orange1.1g005310m.g, orange1.1g005313m.g, orange1.1g005367m.g, orange1.1g005368m.g, orange1.1g005406m.g, orange1.1g005496m.g, orange1.1g005610m.g, orange1.1g005662m.g, orange1.1g005793m.g, orange1.1g005824m.g, orange1.1g005883m.g, orange1.1g005928m.g, orange1.1g005936m.g, orange1.1g005944m.g, orange1.1g005989m.g, orange1.1g006004m.g, orange1.1g006032m.g, orange1.1g006063m.g, orange1.1g006217m.g, orange1.1g006250m.g,
orange1.1g006294m.g, orange1.1g006450m.g, orange1.1g006454m.g, orange1.1g006488m.g, orange1.1g006494m.g, orange1.1g006508m.g, orange1.1g006640m.g, orange1.1g006751m.g, orange1.1g006758m.g, orange1.1g006833m.g, orange1.1g006877m.g, orange1.1g006922m.g, orange1.1g006925m.g, orange1.1g006966m.g, orange1.1g006972m.g, orange1.1g006989m.g, orange1.1g006998m.g, orange1.1g007123m.g, orange1.1g007126m.g, orange1.1g007159m.g, orange1.1g007255m.g, orange1.1g007458m.g, orange1.1g007535m.g, orange1.1g007541m.g, orange1.1g007639m.g,
orange1.1g007775m.g, orange1.1g007800m.g, orange1.1g007808m.g, orange1.1g007843m.g, orange1.1g007982m.g, orange1.1g008185m.g, orange1.1g008200m.g, orange1.1g008286m.g, orange1.1g008287m.g, orange1.1g008310m.g, orange1.1g008312m.g, orange1.1g008369m.g, orange1.1g008401m.g, orange1.1g008447m.g, orange1.1g008454m.g, orange1.1g008571m.g, orange1.1g008646m.g, orange1.1g008677m.g, orange1.1g008703m.g, orange1.1g008730m.g, orange1.1g008765m.g, orange1.1g008815m.g, orange1.1g009051m.g, orange1.1g009137m.g, orange1.1g009152m.g,
orange1.1g009186m.g, orange1.1g009191m.g, orange1.1g009302m.g, orange1.1g009466m.g, orange1.1g009513m.g, orange1.1g009517m.g, orange1.1g009530m.g, orange1.1g009590m.g, orange1.1g009605m.g, orange1.1g009747m.g, orange1.1g009754m.g, orange1.1g009759m.g, orange1.1g009773m.g, orange1.1g009804m.g, orange1.1g009985m.g, orange1.1g010138m.g, orange1.1g010150m.g, orange1.1g010470m.g, orange1.1g010530m.g, orange1.1g010556m.g, orange1.1g010573m.g, orange1.1g010579m.g, orange1.1g010647m.g, orange1.1g010743m.g, orange1.1g010763m.g,
orange1.1g010808m.g, orange1.1g010944m.g, orange1.1g011068m.g, orange1.1g011144m.g, orange1.1g011159m.g, orange1.1g011186m.g, orange1.1g011204m.g, orange1.1g011218m.g, orange1.1g011274m.g, orange1.1g011288m.g, orange1.1g011334m.g, orange1.1g011416m.g, orange1.1g011418m.g, orange1.1g011528m.g, orange1.1g011625m.g, orange1.1g011628m.g, orange1.1g011636m.g, orange1.1g011692m.g, orange1.1g011736m.g, orange1.1g011760m.g, orange1.1g011811m.g, orange1.1g011818m.g, orange1.1g011819m.g, orange1.1g011955m.g, orange1.1g012054m.g,
orange1.1g012061m.g, orange1.1g012090m.g, orange1.1g012127m.g, orange1.1g012136m.g, orange1.1g012274m.g, orange1.1g012385m.g, orange1.1g012486m.g, orange1.1g012494m.g, orange1.1g012536m.g, orange1.1g012540m.g, orange1.1g012606m.g, orange1.1g012618m.g, orange1.1g012765m.g, orange1.1g012776m.g, orange1.1g012881m.g, orange1.1g012895m.g, orange1.1g012973m.g, orange1.1g012978m.g, orange1.1g013002m.g, orange1.1g013224m.g, orange1.1g013325m.g, orange1.1g013335m.g, orange1.1g013401m.g, orange1.1g013464m.g, orange1.1g013602m.g,
orange1.1g013686m.g, orange1.1g013829m.g, orange1.1g013897m.g, orange1.1g013997m.g, orange1.1g014130m.g, orange1.1g014180m.g, orange1.1g014189m.g, orange1.1g014260m.g, orange1.1g014356m.g, orange1.1g014405m.g, orange1.1g014423m.g, orange1.1g014449m.g, orange1.1g014463m.g, orange1.1g014548m.g, orange1.1g014588m.g, orange1.1g014703m.g, orange1.1g014705m.g, orange1.1g014781m.g, orange1.1g014794m.g, orange1.1g014795m.g, orange1.1g014839m.g, orange1.1g014869m.g, orange1.1g014897m.g, orange1.1g014993m.g, orange1.1g015012m.g,
orange1.1g015115m.g, orange1.1g015299m.g, orange1.1g015337m.g, orange1.1g015348m.g, orange1.1g015381m.g, orange1.1g015391m.g, orange1.1g015397m.g, orange1.1g015430m.g, orange1.1g015434m.g, orange1.1g015459m.g, orange1.1g015477m.g, orange1.1g015480m.g, orange1.1g015560m.g, orange1.1g015648m.g, orange1.1g015708m.g, orange1.1g015728m.g, orange1.1g015754m.g, orange1.1g015797m.g, orange1.1g015816m.g, orange1.1g015878m.g, orange1.1g015989m.g, orange1.1g016117m.g, orange1.1g016134m.g, orange1.1g016172m.g, orange1.1g016186m.g,
orange1.1g016226m.g, orange1.1g016232m.g, orange1.1g016367m.g, orange1.1g016380m.g, orange1.1g016398m.g, orange1.1g016436m.g, orange1.1g016560m.g, orange1.1g016596m.g, orange1.1g016655m.g, orange1.1g016684m.g, orange1.1g016864m.g, orange1.1g016946m.g, orange1.1g016950m.g, orange1.1g017025m.g, orange1.1g017216m.g, orange1.1g017244m.g, orange1.1g017361m.g, orange1.1g017390m.g, orange1.1g017532m.g, orange1.1g017627m.g, orange1.1g017631m.g, orange1.1g017684m.g, orange1.1g017736m.g, orange1.1g017772m.g, orange1.1g017822m.g,
orange1.1g017846m.g, orange1.1g017887m.g, orange1.1g017894m.g, orange1.1g018011m.g, orange1.1g018051m.g, orange1.1g018220m.g, orange1.1g018221m.g, orange1.1g018297m.g, orange1.1g018360m.g, orange1.1g018366m.g, orange1.1g018428m.g, orange1.1g018470m.g, orange1.1g018493m.g, orange1.1g018587m.g, orange1.1g018613m.g, orange1.1g018700m.g, orange1.1g018747m.g, orange1.1g018820m.g, orange1.1g018854m.g, orange1.1g018904m.g, orange1.1g018970m.g, orange1.1g018992m.g, orange1.1g019033m.g, orange1.1g019077m.g, orange1.1g019113m.g,
orange1.1g019123m.g, orange1.1g019160m.g, orange1.1g019173m.g, orange1.1g019184m.g, orange1.1g019254m.g, orange1.1g019268m.g, orange1.1g019458m.g, orange1.1g019484m.g, orange1.1g019485m.g, orange1.1g019569m.g, orange1.1g019606m.g, orange1.1g019659m.g, orange1.1g019668m.g, orange1.1g019710m.g, orange1.1g019823m.g, orange1.1g019898m.g, orange1.1g019929m.g, orange1.1g019980m.g, orange1.1g020150m.g, orange1.1g020159m.g, orange1.1g020220m.g, orange1.1g020238m.g, orange1.1g020278m.g, orange1.1g020288m.g, orange1.1g020303m.g,
orange1.1g020334m.g, orange1.1g020354m.g, orange1.1g020410m.g, orange1.1g020465m.g, orange1.1g020502m.g, orange1.1g020630m.g, orange1.1g020703m.g, orange1.1g020949m.g, orange1.1g020962m.g, orange1.1g021082m.g, orange1.1g021142m.g, orange1.1g021146m.g, orange1.1g021162m.g, orange1.1g021266m.g, orange1.1g021423m.g, orange1.1g021593m.g, orange1.1g021708m.g, orange1.1g021733m.g, orange1.1g021746m.g, orange1.1g021787m.g, orange1.1g021810m.g, orange1.1g021864m.g, orange1.1g021911m.g, orange1.1g021931m.g, orange1.1g022083m.g,
orange1.1g022096m.g, orange1.1g022238m.g, orange1.1g022285m.g, orange1.1g022287m.g, orange1.1g022421m.g, orange1.1g022468m.g, orange1.1g022618m.g, orange1.1g022676m.g, orange1.1g022738m.g, orange1.1g022743m.g, orange1.1g022849m.g, orange1.1g023105m.g, orange1.1g023284m.g, orange1.1g023398m.g, orange1.1g023475m.g, orange1.1g023653m.g, orange1.1g023693m.g, orange1.1g023892m.g, orange1.1g023996m.g, orange1.1g024033m.g, orange1.1g024146m.g, orange1.1g024155m.g, orange1.1g024346m.g, orange1.1g024388m.g, orange1.1g024438m.g,
orange1.1g024541m.g, orange1.1g024620m.g, orange1.1g024647m.g, orange1.1g024771m.g, orange1.1g024784m.g, orange1.1g024791m.g, orange1.1g025001m.g, orange1.1g025044m.g, orange1.1g025049m.g, orange1.1g025079m.g, orange1.1g025084m.g, orange1.1g025162m.g, orange1.1g025166m.g, orange1.1g025213m.g, orange1.1g025241m.g, orange1.1g025297m.g, orange1.1g025479m.g, orange1.1g025682m.g, orange1.1g025723m.g, orange1.1g025749m.g, orange1.1g025777m.g, orange1.1g025892m.g, orange1.1g025914m.g, orange1.1g025929m.g, orange1.1g025973m.g,
orange1.1g025987m.g, orange1.1g026012m.g, orange1.1g026067m.g, orange1.1g026225m.g, orange1.1g026444m.g, orange1.1g026453m.g, orange1.1g026914m.g, orange1.1g027061m.g, orange1.1g027062m.g, orange1.1g027072m.g, orange1.1g027328m.g, orange1.1g027536m.g, orange1.1g027617m.g, orange1.1g027820m.g, orange1.1g027928m.g, orange1.1g027998m.g, orange1.1g028138m.g, orange1.1g028213m.g, orange1.1g028305m.g, orange1.1g028353m.g, orange1.1g028362m.g, orange1.1g028408m.g, orange1.1g028495m.g, orange1.1g028617m.g, orange1.1g028661m.g,
orange1.1g028728m.g, orange1.1g028860m.g, orange1.1g029093m.g, orange1.1g029104m.g, orange1.1g029148m.g, orange1.1g029168m.g, orange1.1g029226m.g, orange1.1g029280m.g, orange1.1g029289m.g, orange1.1g029421m.g, orange1.1g029442m.g, orange1.1g029473m.g, orange1.1g029554m.g, orange1.1g029573m.g, orange1.1g029592m.g, orange1.1g029634m.g, orange1.1g029773m.g, orange1.1g029778m.g, orange1.1g029866m.g, orange1.1g029954m.g, orange1.1g030000m.g, orange1.1g030102m.g, orange1.1g030198m.g, orange1.1g030251m.g, orange1.1g030351m.g,
orange1.1g030371m.g, orange1.1g030605m.g, orange1.1g030711m.g, orange1.1g030894m.g, orange1.1g030969m.g, orange1.1g030983m.g, orange1.1g031000m.g, orange1.1g031040m.g, orange1.1g031348m.g, orange1.1g031368m.g, orange1.1g031382m.g, orange1.1g031412m.g, orange1.1g031493m.g, orange1.1g031572m.g, orange1.1g031693m.g, orange1.1g031790m.g, orange1.1g031878m.g, orange1.1g031903m.g, orange1.1g032080m.g, orange1.1g032103m.g, orange1.1g032108m.g, orange1.1g032298m.g, orange1.1g032422m.g, orange1.1g032545m.g, orange1.1g032618m.g,
orange1.1g032645m.g, orange1.1g032690m.g, orange1.1g032697m.g, orange1.1g032702m.g, orange1.1g032717m.g, orange1.1g032872m.g, orange1.1g032914m.g, orange1.1g032948m.g, orange1.1g032956m.g, orange1.1g032975m.g, orange1.1g033003m.g, orange1.1g033045m.g, orange1.1g033048m.g, orange1.1g033073m.g, orange1.1g033125m.g, orange1.1g033128m.g, orange1.1g033207m.g, orange1.1g033262m.g, orange1.1g033265m.g, orange1.1g033340m.g, orange1.1g033367m.g, orange1.1g033438m.g, orange1.1g033488m.g, orange1.1g033513m.g, orange1.1g033661m.g,
orange1.1g033725m.g, orange1.1g033805m.g, orange1.1g033885m.g, orange1.1g033961m.g, orange1.1g034057m.g, orange1.1g034123m.g, orange1.1g034128m.g, orange1.1g034144m.g, orange1.1g034172m.g, orange1.1g034265m.g, orange1.1g034278m.g, orange1.1g034280m.g, orange1.1g034304m.g, orange1.1g034319m.g, orange1.1g034376m.g, orange1.1g034380m.g, orange1.1g034442m.g, orange1.1g034468m.g, orange1.1g034491m.g, orange1.1g034497m.g, orange1.1g034546m.g, orange1.1g034565m.g, orange1.1g034665m.g, orange1.1g034744m.g, orange1.1g034757m.g,
orange1.1g034783m.g, orange1.1g034827m.g, orange1.1g034961m.g, orange1.1g035101m.g, orange1.1g035102m.g, orange1.1g035133m.g, orange1.1g035157m.g, orange1.1g035171m.g, orange1.1g035192m.g, orange1.1g035198m.g, orange1.1g035206m.g, orange1.1g035225m.g, orange1.1g035306m.g, orange1.1g035314m.g, orange1.1g035368m.g, orange1.1g035408m.g, orange1.1g035417m.g, orange1.1g035434m.g, orange1.1g035451m.g, orange1.1g035567m.g, orange1.1g035581m.g, orange1.1g035607m.g, orange1.1g035667m.g, orange1.1g035673m.g, orange1.1g035679m.g,
orange1.1g035702m.g, orange1.1g035704m.g, orange1.1g035714m.g, orange1.1g035753m.g, orange1.1g035793m.g, orange1.1g035835m.g, orange1.1g035871m.g, orange1.1g035911m.g, orange1.1g035988m.g, orange1.1g036008m.g, orange1.1g036024m.g, orange1.1g036067m.g, orange1.1g036087m.g, orange1.1g036098m.g, orange1.1g036107m.g, orange1.1g036142m.g, orange1.1g036154m.g, orange1.1g036188m.g, orange1.1g036199m.g, orange1.1g036286m.g, orange1.1g036310m.g, orange1.1g036312m.g, orange1.1g036333m.g, orange1.1g036338m.g, orange1.1g036425m.g,
orange1.1g036449m.g, orange1.1g036490m.g, orange1.1g036523m.g, orange1.1g036537m.g, orange1.1g036560m.g, orange1.1g036615m.g, orange1.1g036624m.g, orange1.1g036670m.g, orange1.1g036770m.g, orange1.1g036804m.g, orange1.1g036857m.g, orange1.1g036904m.g, orange1.1g036922m.g, orange1.1g037000m.g, orange1.1g037037m.g, orange1.1g037140m.g, orange1.1g037149m.g, orange1.1g037155m.g, orange1.1g037200m.g, orange1.1g037240m.g, orange1.1g037262m.g, orange1.1g037279m.g, orange1.1g037405m.g, orange1.1g037406m.g, orange1.1g037447m.g,
orange1.1g037472m.g, orange1.1g037479m.g, orange1.1g037502m.g, orange1.1g037534m.g, orange1.1g037575m.g, orange1.1g037603m.g, orange1.1g037615m.g, orange1.1g037703m.g, orange1.1g037707m.g, orange1.1g037718m.g, orange1.1g037772m.g, orange1.1g037807m.g, orange1.1g037821m.g, orange1.1g037884m.g, orange1.1g037887m.g, orange1.1g037918m.g, orange1.1g037922m.g, orange1.1g037954m.g, orange1.1g037969m.g, orange1.1g037988m.g, orange1.1g038018m.g, orange1.1g038087m.g, orange1.1g038153m.g, orange1.1g038230m.g, orange1.1g038233m.g,
orange1.1g038267m.g, orange1.1g038309m.g, orange1.1g038446m.g, orange1.1g038489m.g, orange1.1g038514m.g, orange1.1g038515m.g, orange1.1g038518m.g, orange1.1g038765m.g, orange1.1g038776m.g, orange1.1g038777m.g, orange1.1g038790m.g, orange1.1g038826m.g, orange1.1g038902m.g, orange1.1g038908m.g, orange1.1g038910m.g, orange1.1g038924m.g, orange1.1g038972m.g, orange1.1g038990m.g, orange1.1g039094m.g, orange1.1g039131m.g, orange1.1g039147m.g, orange1.1g039205m.g, orange1.1g039222m.g, orange1.1g039245m.g, orange1.1g039263m.g,
orange1.1g039274m.g, orange1.1g039300m.g, orange1.1g039337m.g, orange1.1g039341m.g, orange1.1g039349m.g, orange1.1g039371m.g, orange1.1g039386m.g, orange1.1g039388m.g, orange1.1g039449m.g, orange1.1g039471m.g, orange1.1g039475m.g, orange1.1g039490m.g, orange1.1g039495m.g, orange1.1g039542m.g, orange1.1g039549m.g, orange1.1g039560m.g, orange1.1g039584m.g, orange1.1g039624m.g, orange1.1g039641m.g, orange1.1g039715m.g, orange1.1g039735m.g, orange1.1g039774m.g, orange1.1g039801m.g, orange1.1g039819m.g, orange1.1g039862m.g,
orange1.1g039863m.g, orange1.1g039928m.g, orange1.1g039948m.g, orange1.1g040001m.g, orange1.1g040013m.g, orange1.1g040015m.g, orange1.1g040062m.g, orange1.1g040104m.g, orange1.1g040107m.g, orange1.1g040191m.g, orange1.1g040219m.g, orange1.1g040245m.g, orange1.1g040255m.g, orange1.1g040282m.g, orange1.1g040317m.g, orange1.1g040323m.g, orange1.1g040333m.g, orange1.1g040386m.g, orange1.1g040391m.g, orange1.1g040436m.g, orange1.1g040455m.g, orange1.1g040481m.g, orange1.1g040490m.g, orange1.1g040538m.g, orange1.1g040561m.g,
orange1.1g040668m.g, orange1.1g040713m.g, orange1.1g040735m.g, orange1.1g040752m.g, orange1.1g040763m.g, orange1.1g040767m.g, orange1.1g040769m.g, orange1.1g040770m.g, orange1.1g040918m.g, orange1.1g040930m.g, orange1.1g040959m.g, orange1.1g041009m.g, orange1.1g041017m.g, orange1.1g041103m.g, orange1.1g041184m.g, orange1.1g041202m.g, orange1.1g041237m.g, orange1.1g041288m.g, orange1.1g041294m.g, orange1.1g041310m.g, orange1.1g041317m.g, orange1.1g041353m.g, orange1.1g041411m.g, orange1.1g041418m.g, orange1.1g041432m.g,
orange1.1g041492m.g, orange1.1g041593m.g, orange1.1g041618m.g, orange1.1g041622m.g, orange1.1g041627m.g, orange1.1g041651m.g, orange1.1g041711m.g, orange1.1g041732m.g, orange1.1g041754m.g, orange1.1g041813m.g, orange1.1g041873m.g, orange1.1g042015m.g, orange1.1g042026m.g, orange1.1g042138m.g, orange1.1g042149m.g, orange1.1g042259m.g, orange1.1g042275m.g, orange1.1g042295m.g, orange1.1g042314m.g, orange1.1g042398m.g, orange1.1g042438m.g, orange1.1g042442m.g, orange1.1g042450m.g, orange1.1g042456m.g, orange1.1g042465m.g,
orange1.1g042480m.g, orange1.1g042519m.g, orange1.1g042522m.g, orange1.1g042556m.g, orange1.1g042587m.g, orange1.1g042600m.g, orange1.1g042616m.g, orange1.1g042704m.g, orange1.1g042714m.g, orange1.1g042766m.g, orange1.1g042830m.g, orange1.1g042832m.g, orange1.1g042860m.g, orange1.1g042862m.g, orange1.1g042892m.g, orange1.1g042966m.g, orange1.1g043019m.g, orange1.1g043043m.g, orange1.1g043058m.g, orange1.1g043061m.g, orange1.1g043062m.g, orange1.1g043079m.g, orange1.1g043095m.g, orange1.1g043173m.g, orange1.1g043192m.g,
orange1.1g043252m.g, orange1.1g043253m.g, orange1.1g043270m.g, orange1.1g043322m.g, orange1.1g043334m.g, orange1.1g043446m.g, orange1.1g043489m.g, orange1.1g043520m.g, orange1.1g043530m.g, orange1.1g043540m.g, orange1.1g043601m.g, orange1.1g043609m.g, orange1.1g043676m.g, orange1.1g043681m.g, orange1.1g043728m.g, orange1.1g043745m.g, orange1.1g043760m.g, orange1.1g043764m.g, orange1.1g043839m.g, orange1.1g043911m.g, orange1.1g043932m.g, orange1.1g043939m.g, orange1.1g043944m.g, orange1.1g043954m.g, orange1.1g043976m.g,
orange1.1g043988m.g, orange1.1g043997m.g, orange1.1g044056m.g, orange1.1g044071m.g, orange1.1g044081m.g, orange1.1g044094m.g, orange1.1g044106m.g, orange1.1g044109m.g, orange1.1g044111m.g, orange1.1g044166m.g, orange1.1g044171m.g, orange1.1g044215m.g, orange1.1g044218m.g, orange1.1g044225m.g, orange1.1g044272m.g, orange1.1g044278m.g, orange1.1g044301m.g, orange1.1g044334m.g, orange1.1g044367m.g, orange1.1g044370m.g, orange1.1g044391m.g, orange1.1g044487m.g, orange1.1g044523m.g, orange1.1g044542m.g, orange1.1g044545m.g,
orange1.1g044597m.g, orange1.1g044630m.g, orange1.1g044678m.g, orange1.1g044682m.g, orange1.1g044705m.g, orange1.1g044715m.g, orange1.1g044723m.g, orange1.1g044737m.g, orange1.1g044793m.g, orange1.1g044871m.g, orange1.1g044901m.g, orange1.1g044904m.g, orange1.1g044919m.g, orange1.1g044976m.g, orange1.1g044989m.g, orange1.1g045006m.g, orange1.1g045017m.g, orange1.1g045032m.g, orange1.1g045046m.g, orange1.1g045106m.g, orange1.1g045129m.g, orange1.1g045130m.g, orange1.1g045150m.g, orange1.1g045175m.g, orange1.1g045196m.g,
orange1.1g045251m.g, orange1.1g045271m.g, orange1.1g045334m.g, orange1.1g045348m.g, orange1.1g045407m.g, orange1.1g045506m.g, orange1.1g045513m.g, orange1.1g045543m.g, orange1.1g045569m.g, orange1.1g045574m.g, orange1.1g045588m.g, orange1.1g045672m.g, orange1.1g045691m.g, orange1.1g045692m.g, orange1.1g045751m.g, orange1.1g045820m.g, orange1.1g045954m.g, orange1.1g046010m.g, orange1.1g046071m.g, orange1.1g046107m.g, orange1.1g046132m.g, orange1.1g046163m.g, orange1.1g046166m.g, orange1.1g046180m.g, orange1.1g046182m.g,
orange1.1g046196m.g, orange1.1g046286m.g, orange1.1g046297m.g, orange1.1g046385m.g, orange1.1g046416m.g, orange1.1g046476m.g, orange1.1g046485m.g, orange1.1g046514m.g, orange1.1g046552m.g, orange1.1g046562m.g, orange1.1g046563m.g, orange1.1g046602m.g, orange1.1g046653m.g, orange1.1g046691m.g, orange1.1g046732m.g, orange1.1g046802m.g, orange1.1g046869m.g, orange1.1g046958m.g, orange1.1g047040m.g, orange1.1g047076m.g, orange1.1g047100m.g, orange1.1g047120m.g, orange1.1g047246m.g, orange1.1g047278m.g, orange1.1g047305m.g,
orange1.1g047316m.g, orange1.1g047356m.g, orange1.1g047414m.g, orange1.1g047424m.g, orange1.1g047553m.g, orange1.1g047578m.g, orange1.1g047594m.g, orange1.1g047676m.g, orange1.1g047685m.g, orange1.1g047753m.g, orange1.1g047764m.g, orange1.1g047833m.g, orange1.1g047882m.g, orange1.1g047903m.g, orange1.1g047936m.g, orange1.1g047944m.g, orange1.1g047946m.g, orange1.1g047979m.g, orange1.1g047996m.g, orange1.1g048023m.g, orange1.1g048072m.g, orange1.1g048108m.g, orange1.1g048279m.g, orange1.1g048285m.g, orange1.1g048291m.g,
orange1.1g048317m.g, orange1.1g048351m.g, orange1.1g048384m.g, orange1.1g048525m.g, orange1.1g048598m.g, orange1.1g048650m.g, orange1.1g048658m.g, orange1.1g048668m.g, orange1.1g048729m.g, orange1.1g048751m.g, orange1.1g048759m.g, orange1.1g048817m.g, orange1.1g048819m.g
